Organism: Helicobacter ganmani. Proteins placed by automatic annotation (unreviewed entries).

Sub-pathway: 2-hydroxy-3-oxobutyl phosphate from D-ribulose 5-phosphate
Step 1 of 1: 3,4-dihydroxy-2-butanone-4-phosphate synthase (EC 4.1.99.12). Genes: ribB (CQA43_02910, A0A3D8IGW1)
  D-ribulose 5-phosphate = (2S)-2-hydroxy-3-oxobutyl phosphate + formate + H(+) [RHEA:18457]

Sub-pathway: 5-amino-6-(D-ribitylamino)uracil from GTP
Step 1 of 4: GTP cyclohydrolase II (EC 3.5.4.25). Genes: ribA (CQA43_01520, A0A3D8IHV6)
  GTP + 4 H2O = 2,5-diamino-6-hydroxy-4-(5-phosphoribosylamino)-pyrimidine + formate + 2 phosphate + 3 H(+) [RHEA:23704]

Sub-pathway: riboflavin from 2-hydroxy-3-oxobutyl phosphate and 5-amino-6-(D-ribitylamino)uracil
Step 1 of 2: 6,7-dimethyl-8-ribityllumazine synthase (EC 2.5.1.78). Genes: ribH (CQA43_02885, A0A3D8IEZ2)
  (2S)-2-hydroxy-3-oxobutyl phosphate + 5-amino-6-(D-ribitylamino)uracil = 6,7-dimethyl-8-(1-D-ribityl)lumazine + phosphate + 2 H2O + H(+) [RHEA:26152]

Not placed at a step:
Other members. Genes: CQA43_04475 (A0A3D8IE49)

Pathway: riboflavin biosynthesis (cofactor biosynthesis) in Helicobacter ganmani.
